A KEGG organism pathway
Organism: Herbiconiux sp. L3-i23 (Prokaryotes > Bacteria > Actinomycetota > Herbiconiux)
Genes are placed on KEGG's reference pathway by orthology. The organism may not use every step.

## Reactions
- 4-Methylcatechol => 2-Hydroxy-5-methyl-cis,cis-muconic semialdehyde. 4-Methylcatechol + Oxygen <=> 2-Hydroxy-5-methyl-cis,cis-muconic semialdehyde (R05295, EC 1.13.11.2). Catalysed by catechol 2,3-dioxygenase: L3i23_28480.
- 2,3-Dihydroxytoluene => 2-Hydroxy-6-keto-2,4-heptadienoate. 2,3-Dihydroxytoluene + Oxygen <=> 2-Hydroxy-6-keto-2,4-heptadienoate (R04089, EC 1.13.11.2). Catalysed by catechol 2,3-dioxygenase: L3i23_28480.

The pathway described above: Xylene degradation - Herbiconiux sp. L3-i23
KEGG pathway heh00622
Class: Metabolism > Xenobiotics biodegradation and metabolism
